Organism: Carica papaya
Source: MapMan bin assignment (PLAZA 5.0)

Genes assigned to this bin (1):
- Cpa.g.sc106.85

MapMan bin: Solute transport > carrier-mediated transport > IT superfamily > proton:sodium cation antiporter (NHD)
Identifier: 24.2.7.3
Parent bin: Solute transport > carrier-mediated transport > IT superfamily
